Organism: Mus musculus

Inferred computationally, by protein orthology, from the curated human pathway; names of forms and residue numbers follow that pathway's proteins.

Steps, following the curated links (steps without a link are placed after those that make their inputs):

1. PYGM b dimer:AMP complex => PYGM dimer, b form + 2 AMP
Equation: PYGM b dimer:AMP => 2 AMP + PYGM dimer, b form
Compartment: cytosol
Where:
  PYGM b dimer:AMP = complex of 2 AMP, 2 PXLP-PYGM (Pygm)
  PXLP-PYGM (Pygm): with N6-pyridoxal phosphate-L-lysine at 681
  PYGM dimer, b form = complex of 2 PXLP-PYGM (Pygm)
References, PMID: 10949035
Followed by: step 3, step 2

2. L-seryl-(protein) + ATP => O-phospho-L-seryl-(protein) + ADP + H(+)
Equation: 2 ATP + PYGM dimer, b form => 2 H+ + 2 ADP + PYGM dimer a form
Compartment: cytosol
Catalyst: phosphorylase kinase complex (PHKM), phosphorylase kinase activity (active unit: PHKG1) (EC 2.7.11.19)
Activated by: Ca2+
Where:
  PYGM dimer a form = complex of 2 phospho-PXLP-p-S15-PYGM (Pygm)
  phospho-PXLP-p-S15-PYGM (Pygm): with O-phospho-L-serine at 15, N6-pyridoxal phosphate-L-lysine at 681
  phosphorylase kinase complex (PHKM) = complex of 4 PHKB, 4 Calm1, 4 PHKG1, 4 PHKA1
References, PMID: 10487978, 13115432, 12825073, 5461220

3. PYGM dimer, b form + 2 AMP => PYGM b dimer:AMP complex
Equation: 2 AMP + PYGM dimer, b form => PYGM b dimer:AMP
Compartment: cytosol
Catalyst: PYGM dimer, b form, AMP binding
Negative regulators: ATP | G6P
Where:
  G6P = alpha-D-glucose 6-phosphate(2-)
References, PMID: 10949035

4. limit dextrin-glycogenin => ((1,6)-alpha-glucosyl)poly((1,4)-alpha-glucosyl) glycogenin
Equation: limit dextrin-glycogenin-1 dimer => ((1,6)-alpha-glucosyl)poly((1,4)-alpha-glucosyl)GYG1 dimer
Compartment: cytosol
Catalyst: AGL, 4-alpha-glucanotransferase activity (EC 2.4.1.25)
Where:
  limit dextrin-glycogenin-1 dimer = complex of Mn2+, 2 limit dextrin-glycogenin-1 (Gyg1)
  limit dextrin-glycogenin-1 (Gyg1): with O4'-glucosyl-L-tyrosine at 194
  ((1,6)-alpha-glucosyl)poly((1,4)-alpha-glucosyl)GYG1 dimer = complex of Mn2+, 2 ((1,6)-alpha-glucosyl)poly((1,4)-alpha-glucosyl)GYG1 (Gyg1)
  ((1,6)-alpha-glucosyl)poly((1,4)-alpha-glucosyl)GYG1 (Gyg1): with O4'-glucosyl-L-tyrosine at 194
References, PMID: 2961257, 8755644
Followed by: step 5

5. ((1,6)-alpha-glucosyl)poly((1,4)-alpha-glucosyl)glycogenin => poly{(1,4)-alpha-glucosyl} glycogenin + alpha-D-glucose
Equation: ((1,6)-alpha-glucosyl)poly((1,4)-alpha-glucosyl)GYG1 dimer => Glc + poly((1,4)-alpha-glucosyl)GYG1 dimer
Compartment: cytosol
Catalyst: AGL, amylo-alpha-1,6-glucosidase activity (EC 3.2.1.33)
Where:
  Glc = D-glucopyranose
  poly((1,4)-alpha-glucosyl)GYG1 dimer = complex of 2 poly((1,4)-alpha-glucosyl)GYG1 (Gyg1), Mn2+
  poly((1,4)-alpha-glucosyl)GYG1 (Gyg1): with O4'-glucosyl-L-tyrosine at 195
References, PMID: 2961257, 9691087

6. GAA hydrolyzes lysosomal glycogen
Equation: glycogen-GYG1 dimer + 2 H2O => 2 Glc + poly((1,4)-alpha-glucosyl)GYG1 dimer
Compartment: lysosomal lumen
Catalyst: GAA (70, 76 kDa), alpha-glucosidase activity (EC 3.2.1.20)
Where:
  glycogen-GYG1 dimer = complex of Mn2+, 2 glycogen-GYG1 (Gyg1)
  glycogen-GYG1 (Gyg1): with O4'-glucosyl-L-tyrosine at 195
  GAA (70, 76 kDa) = any of GAA (123-?) (Gaa), GAA (204-?) (Gaa)
References, PMID: 21767668, 3049072, 8420990, 5264799

7. L-seryl-(protein) + ATP => O-phospho-L-seryl-(protein) + ADP + H(+)
Equation: PYGL dimer b form + 2 ATP => 2 H+ + 2 ADP + PYGL dimer a form
Compartment: cytosol
Catalyst: phosphorylase kinase complex (PHKL), phosphorylase kinase activity (active unit: PHKG2) (EC 2.7.11.19)
Activated by: Ca2+
Where:
  PYGL dimer b form = complex of 2 PXLP-PYGL (Pygl)
  PXLP-PYGL (Pygl): with N6-pyridoxal phosphate-L-lysine at 681
  PYGL dimer a form = complex of 2 phospho-PXLP-p-S15-PYGL (Pygl)
  phospho-PXLP-p-S15-PYGL (Pygl): with O-phospho-L-serine at 15, N6-pyridoxal phosphate-L-lysine at 681
  phosphorylase kinase complex (PHKL) = complex of 4 PHKB, 4 Calm1, 4 PHKG2, 4 PHKA2
References, PMID: 10487978, 13115432, 12825073, 7847371, 5461220, 12930917, 8896567

8. PGM1:Mg2+ isomerises G1P to G6P
Equation: G1P => G6P
Compartment: cytosol
Catalyst: PGM1:Mg2+, phosphoglucomutase activity (EC 5.4.2.2)
Where:
  G1P = alpha-D-glucose 1-phosphate(2-)
  PGM1:Mg2+ = complex of Mg2+, PGM1
References, PMID: 7902568, 4829444
Follows, from another pathway: GADPH tetramer dehydrogenates GA3P; GALT transfers UMP from UDP-Glc to Gal1P to form UDP-Gal
Leads on, in another pathway, to: SLC7A4 exchanges G6P for Pi across the ER membrane

9. AKR1E2 reduces 1,5-aF to 1,5-aG
Equation: 1,5-aF + H+ + NADPH => 1,5-aG + NADP+
Compartment: cytosol
Catalyst: AKR1E2 (Akr1e1), 1,5-anhydro-D-fructose reductase activity (EC 1.1.1.263)
Where:
  1,5-aF = 1,5-anhydro-D-fructose
  1,5-aG = 1,5-anhydro-D-glucitol
References, PMID: 9504428, 1514606, 35534727, 15118078, 9022716, 12604216, 18323634

Genes (13): Agl, Akr1e1, Calm1, Gaa, Gyg1, Pgm1, Phka1, Phka2, Phkb, Phkg1, Phkg2, Pygl, Pygm

These steps make up the pathway: Glycogen breakdown (glycogenolysis)
Reactome R-MMU-70221; GO: glycogen catabolic process (GO:0005980)

Parent pathway: Glycogen metabolism

References, PMID: 4320262, 183599, 9022716